Escherichia coli CH611_eco
==========================

Carbohydrate-active enzymes of this genome, by CAZy family (locus or protein name [GenBank protein]).
Taxonomy ID: 562
Lineage: cellular organisms; Bacteria; Pseudomonadati; Pseudomonadota; Gammaproteobacteria; Enterobacterales; Enterobacteriaceae; Escherichia
Glycoside Hydrolases (GH) in 48 proteins; GlycosylTransferases (GT) in 44 proteins; Carbohydrate Esterases (CE) in 5 proteins; Carbohydrate-Binding Modules (CBM) in 9 proteins

GH1
  BMI82_09990 [ARQ24058.1]
  BMI82_15425 [ARQ26635.1]
  BMI82_14280 [ARQ26623.1]
GH2
  BMI82_13460 [ARQ24702.1]
  BMI82_21315 [ARQ26111.1]
  BMI82_04820 (LacZ) [ARQ23127.1]
GH3
  BMI82_00925 [ARQ22421.1]
  BMI82_18470 [ARQ25605.1]
GH4
  BMI82_20700 [ARQ25998.1]
  BMI82_10220 (fragment) [ARQ24100.1]
  BMI82_07920 [ARQ23696.1]
GH8
  BMI82_11145 (fragment) [ARQ24274.1]
GH13
  BMI82_10905 [ARQ24228.1]
  BMI82_07260 [ARQ23575.1]
  BMI82_22585 [ARQ26353.1]
  BMI82_19590 [ARQ25797.1]
GH19
  BMI82_00350 [ARQ22314.1]
GH23
  BMI82_13975 [ARQ24793.1]
  BMI82_16300 [ARQ25200.1]
  BMI82_06615 [ARQ26563.1]
  BMI82_23250 (EmtA) [ARQ26472.1]
GH23+CBM50+CBM50
  BMI82_05475 [ARQ23251.1]
GH24
  BMI82_15820 [ARQ25123.1]
  BMI82_00690 [ARQ22378.1]
GH25
  BMI82_18620 [ARQ25632.1]
GH31
  BMI82_10440 [ARQ24140.1]
  BMI82_09205 [ARQ23925.1]
GH32
  BMI82_17280 [ARQ25378.1]
GH37
  BMI82_23230 [ARQ26468.1]
  BMI82_11210 [ARQ24285.1]
GH38
  BMI82_02915 [ARQ22779.1]
GH63
  BMI82_13440 [ARQ24698.1]
GH65
  BMI82_22550 [ARQ26347.1]
GH73
  BMI82_01065 [ARQ22448.1]
GH77
  BMI82_11745 [ARQ24384.1]
GH102
  BMI82_14855 [ARQ24946.1]
GH103
  BMI82_15500 [ARQ25068.1]
GH186
  BMI82_01230 (MdoG) [ARQ22480.1]
  BMI82_22140 (MdoD) [ARQ26269.1]
GHnc
  BMI82_23630 [ARQ26807.1]
  BMI82_10910 [ARQ24229.1]
  BMI82_14595 [ARQ24902.1]
  BMI82_00975 [ARQ22431.1]
GT2
  BMI82_18865 [ARQ25679.1]
  BMI82_17825 [ARQ25482.1]
  BMI82_01370 [ARQ22504.1]
  BMI82_04740 [ARQ23113.1]
  BMI82_10670 [ARQ24183.1]
  BMI82_01225 [ARQ26513.1]
  BMI82_11135 (BcsA) [ARQ24272.1]
GT4
  BMI82_03780 [ARQ22933.1]
  BMI82_18850 [ARQ25676.1]
  BMI82_18915 (fragment) [ARQ26669.1]
  BMI82_10635 [ARQ24176.1]
  BMI82_10595 [ARQ24168.1]
  BMI82_18860 [ARQ25678.1]
  BMI82_03765 [ARQ26539.1]
  BMI82_03760 [ARQ22931.1]
  BMI82_10610 [ARQ24171.1]
  BMI82_18845 [ARQ25675.1]
GT5
  BMI82_11685 [ARQ24373.1]
GT8
  BMI82_10605 [ARQ24170.1]
  BMI82_10620 [ARQ24173.1]
  BMI82_10615 [ARQ24172.1]
GT9
  BMI82_10645 [ARQ24178.1]
  BMI82_10650 [ARQ24179.1]
  BMI82_10590 [ARQ24167.1]
GT19
  BMI82_05625 [ARQ23275.1]
GT20
  BMI82_19835 [ARQ25838.1]
GT26
  BMI82_09630 [ARQ23997.1]
GT28
  BMI82_06085 [ARQ23363.1]
GT30
  BMI82_10585 [ARQ24166.1]
GT35
  BMI82_11690 [ARQ24374.1]
  BMI82_11740 [ARQ24383.1]
GT51
  BMI82_05785 [ARQ23307.1]
  BMI82_11850 [ARQ24405.1]
  BMI82_16495 [ARQ25237.1]
  BMI82_12830 [ARQ24585.1]
GT56
  BMI82_09640 [ARQ23999.1]
GT73
  BMI82_10630 [ARQ24175.1]
GT83
  BMI82_17810 [ARQ25479.1]
GT119
  BMI82_03415 [ARQ22867.1]
  BMI82_06090 [ARQ23364.1]
GT120
  BMI82_09635 [ARQ23998.1]
GT121
  BMI82_10640 [ARQ24177.1]
GT122
  BMI82_18835 [ARQ25673.1]
GTnc+GTnc
  BMI82_03750 [ARQ22930.1]
CE4+GH153
  BMI82_01365 (PgaB) [ARQ22503.1]
CE8
  BMI82_02675 [ARQ22744.1]
CE9
  BMI82_03225 [ARQ22836.1]
  BMI82_13180 [ARQ24650.1]
CE11
  BMI82_06055 [ARQ23357.1]
CBM5+CBM5+CBM5+CBM5+CBM5+GH18
  BMI82_12145 [ARQ24463.1]
CBM34+GH13
  BMI82_04530 [ARQ23075.1]
CBM48+GH13
  BMI82_11670 [ARQ24370.1]
  BMI82_11675 [ARQ24371.1]
CBM50
  BMI82_15255 (NlpD) [ARQ25024.1]
  BMI82_14465 [ARQ24884.1]
  BMI82_20025 [ARQ25873.1]
  BMI82_15680 [ARQ25098.1]